Lysine degradation in Leishmania mexicana (strain MHOM/GT/2001/U1103)
Subsystem of Path2Models BMID000000142784, a genome-scale metabolic model of Leishmania mexicana (strain MHOM/GT/2001/U1103). It holds 4 reactions and 5 genes.
The model assigns no subsystems; reactions are grouped by the KEGG pathway of their KEGG reaction, so a group may be only a fragment of its pathway. Arrows are two-way because the pipeline did not curate directions.

1. (S)-3-Hydroxybutanoyl-CoA hydro-lyase, EC 4.2.1.-, 4.2.1.116, 4.2.1.17, 4.2.1.55
   H2O + crotonoyl-CoA(4-) ⇌ (S)-3-hydroxybutanoyl-CoA(4-)  (intracellular)
   Genes: LMXM_08_29_2310

2. 2-Oxoadipate:lipoamde 2-oxidoreductase(decarboxylating and acceptor-succinylating), EC 1.2.4.2
   2 H(+) + 2-oxoadipate(2-) + Enzyme N6-(lipoyl)lysine ⇌ CO(2) + [Dihydrolipoyllysine-residue succinyltransferase] S-glutaryldihydrolipoyllysine  (intracellular)
   Genes: LMXM_27_0880 or LMXM_36_3470

3. Glutaryl-CoA:dihydrolipoamide S-succinyltransferase, EC 2.3.1.61
   dihydrolipoylprotein + glutaryl-CoA(5-) ⇌ CoA + [Dihydrolipoyllysine-residue succinyltransferase] S-glutaryldihydrolipoyllysine  (intracellular)
   Genes: LMXM_28_2420

4. Butanoyl-CoA:(acceptor) 2,3-oxidoreductase, EC 1.3.1.44, 1.3.8.1, 1.3.99.2
   H(+) + NADH(2-) + crotonoyl-CoA(4-) ⇌ butanoyl-CoA + NAD(+)  (intracellular)
   Genes: LMXM_06_0880